3-deoxy-D-manno-octulosonate biosynthesis in Neptunomonas japonica JAMM 1380

Class: Carbohydrate biosynthesis. Proteins placed by automatic annotation (unreviewed entries).

Sub-pathway: 3-deoxy-D-manno-octulosonate from D-ribulose 5-phosphate
Step 2 of 3: 3-deoxy-8-phosphooctulonate synthase (EC 2.5.1.55). Genes: kdsA (NEJAP_1012, A0A7R6P829)
  D-arabinose 5-phosphate + phosphoenolpyruvate + H2O = 3-deoxy-alpha-D-manno-2-octulosonate-8-phosphate + phosphate [RHEA:14053]
